One subsystem of EMBL GEMs Novosphingobium fuchskuhlense FNE08 7, a genome-scale metabolic model of Novosphingobium fuchskuhlense FNE08 7: 22 reactions and 18 genes.
The model file names no subsystems; reactions are grouped by the subsystem or pathway that their identifiers have in BiGG, VMH, KEGG or MetaCyc, so a group may be only a fragment of its pathway.

1. Murein D,D-endopeptidase (murein4px4px4p) (periplasm)
   H2O + Three disacharide linked murein units (tetrapeptide crosslinked tetrapeptide (A2pm->D-ala) & tetrapeptide corsslinked tetrapeptide (A2pm->D-ala)) (middle of chain) -> Three disacharide linked murein units (tetrapeptide crosslinked tetrapeptide (A2pm->D-ala), one uncrosslinked tetrapaptide) (middle of chain)  (periplasm)

2. Murein lytic transglycosylase (murein4px4p4p) (periplasm)
   Three disacharide linked murein units (tetrapeptide crosslinked tetrapeptide (A2pm->D-ala), one uncrosslinked tetrapaptide) (middle of chain) -> N-Acetyl-D-glucosamine(anhydrous)N-Acetylmuramyl-tetrapeptide + Two disacharide linked murein units, tetrapeptide corsslinked tetrapeptide (A2pm->D-ala) (middle of chain)  (periplasm)
   Genes: WP_067906855.1 or WP_082697570.1 or WP_082697642.1 or WP_082698004.1 or WP_082698016.1 or WP_082698045.1

3. GlcNAc-anhMurNAc tetrapeptide transport in via proton symport (periplasm)
   N-Acetyl-D-glucosamine(anhydrous)N-Acetylmuramyl-tetrapeptide [periplasm] + H+ [periplasm] -> N-Acetyl-D-glucosamine(anhydrous)N-Acetylmuramyl-tetrapeptide [cytosol] + H+ [cytosol]
   Genes: WP_067913810.1

4. N-Acetyl-D-glucosamine(anhydrous)N-Acetylmuramyl-tetrapeptide amidase
   N-Acetyl-D-glucosamine(anhydrous)N-Acetylmuramyl-tetrapeptide + H2O -> L-alanine-D-glutamate-meso-2,6-diaminoheptanedioate-D-alanine + N-Acetyl-D-glucosamine(anhydrous)N-Acetylmuramic acid  (cytosol)
   Genes: WP_067907235.1 or WP_082698139.1

5. Tetrapeptide L,D-carboxypeptidase
   L-alanine-D-glutamate-meso-2,6-diaminoheptanedioate-D-alanine + H2O -> L-alanine-D-glutamate-meso-2,6-diaminoheptanedioate + D-Alanine  (cytosol)
   Genes: WP_067913614.1

6. UDP-N-acetylmuramate:L-alanyl-gamma-D-glutamyl-meso-diaminopimelate ligase
   L-alanine-D-glutamate-meso-2,6-diaminoheptanedioate + ATP + UDP-N-acetylmuramate -> ADP + H+ + Phosphate + UDP-N-acetylmuramoyl-L-alanyl-D-gamma-glutamyl-meso-2,6-diaminopimelate  (cytosol)

7. N-Acetyl-D-glucosamine(anhydrous)N-Acetylmuramyl beta -1,4-N-acetylglucosaminidase
   N-Acetyl-D-glucosamine(anhydrous)N-Acetylmuramic acid + H2O -> N-Acetyl-D-glucosamine + 1,6-anhydrous-N-Acetylmuramate  (cytosol)
   Genes: WP_067911079.1 or WP_067912811.1

8. N-acetylglucosamine kinase, EC 2.7.1.59
   N-Acetyl-D-glucosamine + ATP -> N-Acetyl-D-glucosamine 6-phosphate + ADP + H+  (cytosol)

9. 1,6-anhydrous-N-Acetylmuramate kinase
   1,6-anhydrous-N-Acetylmuramate + ATP + H2O -> N-acetylmuramate 6-phosphate + ADP + H+  (cytosol)

10. N-Acetyl-D-glucosamine(anhydrous)N-Acetylmuramyl-tetrapeptide L,D-carboxypeptidase
   N-Acetyl-D-glucosamine(anhydrous)N-Acetylmuramyl-tetrapeptide + H2O -> D-Alanine + N-Acetyl-D-glucosamine(anhydrous)N-Acetylmuramyl-tripeptide  (cytosol)
   Genes: WP_067913614.1

11. N-Acetyl-D-glucosamine(anhydrous)N-Acetylmuramyl-tripeptide amidase
   N-Acetyl-D-glucosamine(anhydrous)N-Acetylmuramyl-tripeptide + H2O -> L-alanine-D-glutamate-meso-2,6-diaminoheptanedioate + N-Acetyl-D-glucosamine(anhydrous)N-Acetylmuramic acid  (cytosol)
   Genes: WP_067907235.1 or WP_082698139.1

12. N-Acetyl-D-glucosamine(anhydrous)N-Acetylmuramyl-tripeptide beta -1,4-N-acetylglucosaminidase
   N-Acetyl-D-glucosamine(anhydrous)N-Acetylmuramyl-tripeptide + H2O -> N-Acetyl-D-glucosamine + 1,6-anhydrous-N-Acetylmuramyl-tripeptide  (cytosol)
   Genes: WP_067911079.1 or WP_067912811.1

13. Anhydrous-N-Acetylmuramyl-tripeptide amidase
   1,6-anhydrous-N-Acetylmuramyl-tripeptide + H2O -> L-alanine-D-glutamate-meso-2,6-diaminoheptanedioate + 1,6-anhydrous-N-Acetylmuramate  (cytosol)
   Genes: WP_067907235.1 or WP_082698139.1

14. N-Acetyl-D-glucosamine(anhydrous)N-Acetylmuramyl-tetrapeptide beta -1,4-N-acetylglucosaminidase
   N-Acetyl-D-glucosamine(anhydrous)N-Acetylmuramyl-tetrapeptide + H2O -> N-Acetyl-D-glucosamine + 1,6-anhydrous-N-Acetylmuramyl-tetrapeptide  (cytosol)
   Genes: WP_067911079.1 or WP_067912811.1

15. Anhydrous-N-Acetylmuramyl-tetrapeptide amidase
   1,6-anhydrous-N-Acetylmuramyl-tetrapeptide + H2O -> L-alanine-D-glutamate-meso-2,6-diaminoheptanedioate-D-alanine + 1,6-anhydrous-N-Acetylmuramate  (cytosol)
   Genes: WP_067907235.1 or WP_082698139.1

16. Anhydrous-N-Acetylmuramyl-tetrapeptide L,D-carboxypeptidase
   1,6-anhydrous-N-Acetylmuramyl-tetrapeptide + H2O -> D-Alanine + 1,6-anhydrous-N-Acetylmuramyl-tripeptide  (cytosol)
   Genes: WP_067913614.1

17. Murein D,D-endopeptidase (murein4px4p) (periplasm)
   H2O + Two disacharide linked murein units, tetrapeptide corsslinked tetrapeptide (A2pm->D-ala) (middle of chain) -> Two linked disacharide tetrapeptide murein units (uncrosslinked, middle of chain)  (periplasm)

18. Murein lytic transglycosylase (murein4p4p) (periplasm)
   Two linked disacharide tetrapeptide murein units (uncrosslinked, middle of chain) -> 2 N-Acetyl-D-glucosamine(anhydrous)N-Acetylmuramyl-tetrapeptide  (periplasm)
   Genes: WP_067906855.1 or WP_082697570.1 or WP_082697642.1 or WP_082698004.1 or WP_082698016.1 or WP_082698045.1

19. Murein L,D-endopeptidase (murein5px3p) (periplasm)
   H2O + Two disacharide linked murein units, pentapeptide corsslinked tripeptide (A2pm->A2pm) (middle of chain) -> Two linked disacharide pentapeptide and tripeptide murein units (uncrosslinked, middle of chain)  (periplasm)
   Genes: WP_067906490.1 or WP_067907221.1 or WP_067912478.1 or WP_067912640.1 or WP_082697507.1 or WP_082697679.1

20. Murein lytic transglycosylase (murein4p3p) (periplasm)
   Two linked disacharide tetrapeptide and tripeptide murein units (uncrosslinked, middle of chain) -> N-Acetyl-D-glucosamine(anhydrous)N-Acetylmuramyl-tripeptide + N-Acetyl-D-glucosamine(anhydrous)N-Acetylmuramyl-tetrapeptide  (periplasm)
   Genes: WP_067906855.1 or WP_082697570.1 or WP_082697642.1 or WP_082698004.1 or WP_082698016.1 or WP_082698045.1

21. GlcNAc-anhMurNAc tripeptide transport in via proton symport (periplasm)
   N-Acetyl-D-glucosamine(anhydrous)N-Acetylmuramyl-tripeptide [periplasm] + H+ [periplasm] -> N-Acetyl-D-glucosamine(anhydrous)N-Acetylmuramyl-tripeptide [cytosol] + H+ [cytosol]
   Genes: WP_067913810.1

22. Murein lytic transglycosylase (murein3p3p) (periplasm)
   Two linked disacharide tripeptide murein units (uncrosslinked, middle of chain) -> 2 N-Acetyl-D-glucosamine(anhydrous)N-Acetylmuramyl-tripeptide  (periplasm)
   Genes: WP_067906855.1 or WP_082697570.1 or WP_082697642.1 or WP_082698004.1 or WP_082698016.1 or WP_082698045.1

Subsystem: Murein Recycling